One subsystem of EMBL GEMs Microvirga vignae BR3299, a genome-scale metabolic model of Microvirga vignae BR3299: 3 reactions and 17 genes.
The model file names no subsystems; reactions are grouped by the subsystem or pathway that their identifiers have in BiGG, VMH, KEGG or MetaCyc, so a group may be only a fragment of its pathway.

- ATP [cytosol] + H2O [cytosol] + L-Arginine [extracellular space] → ADP [cytosol] + L-Arginine [cytosol] + H+ [cytosol] + Phosphate [cytosol]. L-arginine transport via ABC system (EC 3.6.3.21), encoded by (WP_047191615.1 and WP_047191616.1 and WP_052954573.1) or (WP_047188091.1 and WP_047188827.1 and WP_047188829.1 and WP_047188830.1).
- ATP [cytosol] + H2O [cytosol] + L-Lysine [extracellular space] → ADP [cytosol] + H+ [cytosol] + L-Lysine [cytosol] + Phosphate [cytosol]. L-lysine transport via ABC system (EC 3.6.3.21), encoded by WP_047188091.1 and WP_047188827.1 and WP_047188829.1 and WP_047188830.1.
- ATP [cytosol] + H2O [cytosol] + L-Threonine [extracellular space] → ADP [cytosol] + H+ [cytosol] + Phosphate [cytosol] + L-Threonine [cytosol]. L-threonine transport via ABC system, encoded by (WP_047187024.1 and WP_047189887.1 and WP_047190452.1 and WP_047192104.1 and WP_052954975.1) or (WP_047189083.1 and WP_047191229.1 and WP_047191230.1 and WP_047191231.1 and WP_047192488.1).

Subsystem: ATP-driven transport